A KEGG organism pathway
Organism: Boleophthalmus pectinirostris (great blue-spotted mudskipper) (Eukaryotes > Animals > Fishes > other Teleostei)
Genes are placed on KEGG's reference pathway by orthology. The organism may not use every step.

[Reaction sequence 1]
1. beta-D-Glucose 6-phosphate => D-Glucono-1,5-lactone 6-phosphate. beta-D-Glucose 6-phosphate + NADP+ <=> D-Glucono-1,5-lactone 6-phosphate + NADPH + H+ (R02736, EC 1.1.1.363, 1.1.1.49). Catalysed by glucose-6-phosphate 1-dehydrogenase: 110164559, 110164762; hexose-6-phosphate dehydrogenase: h6pd (110168637). Alternatively: beta-D-Glucose 6-phosphate + NAD+ <=> D-Glucono-1,5-lactone 6-phosphate + NADH + H+ (R10907, EC 1.1.1.363). Catalysed by glucose-6-phosphate 1-dehydrogenase: 110164559, 110164762.
2. D-Glucono-1,5-lactone 6-phosphate => 6-Phospho-D-gluconate. D-Glucono-1,5-lactone 6-phosphate + H2O <=> 6-Phospho-D-gluconate (R02035, EC 3.1.1.31). Catalysed by 6-phosphogluconolactonase: 110168665, pgls (110169276); hexose-6-phosphate dehydrogenase: h6pd.
3. 6-Phospho-D-gluconate => D-Ribulose 5-phosphate. 6-Phospho-D-gluconate + NADP+ <=> D-Ribulose 5-phosphate + CO2 + NADPH + H+ (R01528, EC 1.1.1.44). Catalysed by 6-phosphogluconate dehydrogenase: pgd (110164533). Alternatively: 6-Phospho-D-gluconate + NAD+ <=> D-Ribulose 5-phosphate + CO2 + NADH + H+ (R10221, EC 1.1.1.343). Catalysed by 6-phosphogluconate dehydrogenase: pgd.
4. D-Ribulose 5-phosphate <=> D-Xylulose 5-phosphate (R01529, EC 5.1.3.1). Catalysed by ribulose-phosphate 3-epimerase: rpe (110166621).
5. From the product of step 3: D-Ribulose 5-phosphate <=> D-Ribose 5-phosphate. D-Ribose 5-phosphate <=> D-Ribulose 5-phosphate (R01056, EC 5.3.1.6). Catalysed by ribose 5-phosphate isomerase A: rpia (110157455).
6. D-Ribose 5-phosphate + D-Xylulose 5-phosphate <=> Sedoheptulose 7-phosphate + D-Glyceraldehyde 3-phosphate. Sedoheptulose 7-phosphate + D-Glyceraldehyde 3-phosphate <=> D-Ribose 5-phosphate + D-Xylulose 5-phosphate (R01641, EC 2.2.1.1). Catalysed by transketolase: tktb (110164647), 110168642, tkt (110174733).
7. Sedoheptulose 7-phosphate + D-Glyceraldehyde 3-phosphate <=> D-Erythrose 4-phosphate + D-Fructose 6-phosphate (R08575, EC 2.2.1.2). Catalysed by transaldolase: taldo1 (110153561).
8. D-Erythrose 4-phosphate + D-Xylulose 5-phosphate <=> D-Fructose 6-phosphate + D-Glyceraldehyde 3-phosphate. D-Fructose 6-phosphate + D-Glyceraldehyde 3-phosphate <=> D-Erythrose 4-phosphate + D-Xylulose 5-phosphate (R01067, EC 2.2.1.1). Catalysed by transketolase: tktb, 110168642, tkt.
9. D-Fructose 6-phosphate <=> alpha-D-Glucose 6-phosphate. alpha-D-Glucose 6-phosphate <=> D-Fructose 6-phosphate (R13199, EC 5.3.1.9). Catalysed by glucose-6-phosphate isomerase: gpia (110162655), gpib (110175227).
10. alpha-D-Glucose 6-phosphate <=> beta-D-Glucose 6-phosphate (R02739, EC 5.3.1.9). Catalysed by glucose-6-phosphate isomerase: gpia, gpib.

[Further reactions]
D-Fructose 6-phosphate => D-Fructose 1,6-bisphosphate. ATP + D-Fructose 6-phosphate <=> ADP + D-Fructose 1,6-bisphosphate (R00756, EC 2.7.1.11). Catalysed by 6-phosphofructokinase 1: 110155742, pfkpa (110156224), pfkmb (110158700), pfkm (110164553), pfkla (110166532).
D-Fructose 1,6-bisphosphate <=> D-Glyceraldehyde 3-phosphate. D-Fructose 1,6-bisphosphate <=> Glycerone phosphate + D-Glyceraldehyde 3-phosphate (R01068, EC 4.1.2.13). Catalysed by fructose-bisphosphate aldolase, class I: aldocb (110158364), aldoab (110159532), aldob (110160733), aldoca (110163745).
D-Ribose 5-phosphate <=> 5-Phospho-alpha-D-ribose 1-diphosphate. ATP + D-Ribose 5-phosphate <=> AMP + 5-Phospho-alpha-D-ribose 1-diphosphate (R01049, EC 2.7.6.1). Catalysed by ribose-phosphate pyrophosphokinase: prps2 (110153182), prps1b (110162847).
D-Fructose 1,6-bisphosphate => D-Fructose 6-phosphate. D-Fructose 1,6-bisphosphate + H2O <=> D-Fructose 6-phosphate + Orthophosphate (R00762, EC 3.1.3.11). Catalysed by fructose-1,6-bisphosphatase I: 110157379, 110163482, fbp2 (110163635).
alpha-D-Glucose 6-phosphate <=> beta-D-Fructose 6-phosphate (R02740, EC 5.3.1.9). Catalysed by glucose-6-phosphate isomerase: gpia, gpib.
D-Gluconic acid => 6-Phospho-D-gluconate. ATP + D-Gluconic acid <=> ADP + 6-Phospho-D-gluconate (R01737, EC 2.7.1.12). Catalysed by gluconokinase: idnk (110162923).
D-Glycerate => 2-Phospho-D-glycerate. D-Glycerate + ATP <=> 2-Phospho-D-glycerate + ADP (R08572, EC 2.7.1.165). Catalysed by glycerate 2-kinase: glyctk (110168568).
D-Glucono-1,5-lactone => D-Gluconic acid. D-Glucono-1,5-lactone + H2O <=> D-Gluconic acid (R01519, EC 3.1.1.17). Catalysed by gluconolactonase: rgn (110165994).
D-Ribose <=> D-Ribose 5-phosphate. ATP + D-Ribose <=> ADP + D-Ribose 5-phosphate (R01051, EC 2.7.1.15). Catalysed by ribokinase: rbks (110155586).
alpha-D-Ribose 1-phosphate <=> D-Ribose 5-phosphate (R01057, EC 5.4.2.2, 5.4.2.7). Catalysed by phosphoglucomutase: pgm1 (110160026), 110173556; phosphoglucomutase / phosphopentomutase: pgm2 (110165337).
Sedoheptulose => Sedoheptulose 7-phosphate. ATP + Sedoheptulose <=> ADP + Sedoheptulose 7-phosphate (R01844, EC 2.7.1.14). Catalysed by sedoheptulokinase: shpk (110165016).
2-Deoxy-D-ribose 1-phosphate <=> 2-Deoxy-D-ribose 5-phosphate (R02749, EC 5.4.2.7). Catalysed by phosphoglucomutase / phosphopentomutase: pgm2.
2-Deoxy-D-ribose 5-phosphate <=> D-Glyceraldehyde 3-phosphate. 2-Deoxy-D-ribose 5-phosphate <=> D-Glyceraldehyde 3-phosphate + Acetaldehyde (R01066, EC 4.1.2.4). Catalysed by deoxyribose-phosphate aldolase: dera (110153122).
Deoxyribose <=> 2-Deoxy-D-ribose 5-phosphate. 2-Deoxy-D-ribose 5-phosphate + ADP <=> Deoxyribose + ATP (R02750, EC 2.7.1.15). Catalysed by ribokinase: rbks.

Name of this pathway: Pentose phosphate pathway - Boleophthalmus pectinirostris (great blue-spotted mudskipper)
KEGG pathway bpec00030
Class: Metabolism > Carbohydrate metabolism

[Modules complete in this genome]
Pentose phosphate pathway (Pentose phosphate cycle) (M00004)
PRPP biosynthesis, ribose-5P => PRPP (M00005)
Pentose phosphate pathway, oxidative phase, glucose-6P => ribulose-5P (M00006)
Pentose phosphate pathway, non-oxidative phase, fructose-6P => ribose-5P (M00007)
